Cardiolipin biosynthesis

Organism: Digitaria exilis
Source: Plant Reactome R-DEX-1119260; GO: cardiolipin biosynthetic process (GO:0032049)

Inferred computationally, by protein orthology, from the curated rice pathway; names of forms and residue numbers follow that pathway's proteins.

Parent pathway: Fatty acid and lipid metabolism

Steps in order:

1. CDP-DAG synthesis
Inputs: CTP [cytosol] + PA [cytosol]
Outputs: CDP-DAG [endoplasmic reticulum membrane] + PPi [cytosol]
Catalyst: Homologues of phosphatidate cytidylyltransferase [endoplasmic reticulum membrane], phosphatidate cytidylyltransferase activity (EC 2.7.7.41)
Where:
  PA = phosphatidate(2-)
  CDP-DAG = CDP-diacylglycerol(2-)
  Homologues of phosphatidate cytidylyltransferase = any of Dexi2B01G0013870, Dexi2A01G0014860
Follows, from another pathway: Synthesis of phosphatidic acid (in Phospholipid biosynthesis I)
Next: step 2
Leads on, in another pathway, to: Synthesis of phosphatidylserine (in Phospholipid biosynthesis I)

2. CDP-diacylglycerol+glycerol-3-phosphate-->phosphatidylglycerol phosphate+CMP
Inputs: CDP-DAG [mitochondrial inner membrane] + G3P [mitochondrial matrix]
Outputs: CMP [mitochondrial matrix] + Phosphatidylglycerol phosphate [mitochondrial inner membrane]
Catalyst: Homologues of CDP-diacylglycerol-glycerol-3-phosphate 3-phosphatidyltransferase [mitochondrial inner membrane], CDP-diacylglycerol-glycerol-3-phosphate 3-phosphatidyltransferase activity (EC 2.7.8.5)
Where:
  G3P = sn-glycerol 3-phosphate(2-)
  CMP = cytidine 5'-monophosphate(2-)
  Homologues of CDP-diacylglycerol-glycerol-3-phosphate 3-phosphatidyltransferase = any of Dexi5A01G0029510, Dexi5B01G0029710
Next: step 3

3. phosphatidylglycerol-phosphate+H2O-->phosphatidyl-glycerol+phosphate
Inputs: H2O [mitochondrial matrix] + Phosphatidylglycerol phosphate [mitochondrial inner membrane]
Outputs: Pi [mitochondrial matrix] + L-1-phosphatidyl-glycerol [mitochondrial inner membrane]
Catalyst: Homologues of Phosphatidylglycerophosphatase [mitochondrial matrix], phosphatidylglycerophosphatase activity (EC 3.1.3.27)
Where:
  L-1-phosphatidyl-glycerol = an L-1-phosphatidyl-glycerol
  Homologues of Phosphatidylglycerophosphatase = any of Phosphatidylglycerophosphatase (Dexi5A01G0029700), Phosphatidylglycerophosphatase (Dexi1B01G0006180), Phosphatidylglycerophosphatase (Dexi1A01G0006530)
Next: step 4

4. phosphatidyl-glycerol+CDP-diacylglycerol-->Cardiolipin+CMP
Inputs: L-1-phosphatidyl-glycerol [mitochondrial inner membrane] + CDP-DAG [mitochondrial inner membrane]
Outputs: cardiolipin [mitochondrial inner membrane] + CMP [mitochondrial matrix]
Catalyst: Homologues of cardiolipin synthase [mitochondrial inner membrane], cardiolipin synthase activity (EC 2.7.8)
Where:
  Homologues of cardiolipin synthase = any of Dexi9A01G0039160, Dexi9B01G0038110

Participating genes (9): Dexi1A01G0006530, Dexi1B01G0006180, Dexi2A01G0014860, Dexi2B01G0013870, Dexi5A01G0029510, Dexi5A01G0029700, Dexi5B01G0029710, Dexi9A01G0039160, Dexi9B01G0038110